5-phospho-alpha-D-ribose 1-diphosphate biosynthesis in Ignavibacterium album JCM 16511

Class: Metabolic intermediate biosynthesis. Proteins placed by automatic annotation (unreviewed entries).

Sub-pathway: 5-phospho-alpha-D-ribose 1-diphosphate from D-ribose 5-phosphate (route I)
Step 1 of 1: ribose-phosphate diphosphokinase (EC 2.7.6.1). Genes: prsA (IALB_0589, I0AH44)
  D-ribose 5-phosphate + ATP = 5-phospho-alpha-D-ribose 1-diphosphate + AMP + H(+) [RHEA:15609]

Not placed at a step:
Member: phosphopentomutase (EC 5.4.2.7). Genes: deoB (IALB_0943, I0AI48)
  alpha-D-ribose 1-phosphate = D-ribose 5-phosphate [RHEA:18793]
  2-deoxy-alpha-D-ribose 1-phosphate = 2-deoxy-D-ribose 5-phosphate [RHEA:27658]
